Galactose metabolism in Rubrobacter taiwanensis

Class: Carbohydrate metabolism. Proteins placed by automatic annotation (unreviewed entries).

Member: galactokinase (EC 2.7.1.6). Genes: galK (E0L93_06475, A0A4R1BKY4)
  alpha-D-galactose + ATP = alpha-D-galactose 1-phosphate + ADP + H(+) [RHEA:13553]
Member: UDP-glucose--hexose-1-phosphate uridylyltransferase (EC 2.7.7.12). Genes: galT (E0L93_06480, A0A4R1BKX3)
  alpha-D-galactose 1-phosphate + UDP-alpha-D-glucose = alpha-D-glucose 1-phosphate + UDP-alpha-D-galactose [RHEA:13989]
